# PD-L1 expression and PD-1 checkpoint pathway in cancer - Rattus norvegicus (rat)
KEGG pathway rno05235
Organism: Rattus norvegicus (rat) (Eukaryotes > Animals > Mammals > Rodents)
Projected from a reference pathway through KEGG orthologs, so not all of it need apply to this organism.
Class: Human Diseases > Cancer: overview

Programmed cell death 1 (PD1) and its ligand (PDL1) are key regulatory physiological immune checkpoints that maintain self-tolerance in the organism by regulating the degree of activation of T and B  cells amongst other immune cell types. In solid tumors, the PD-1/PD-L1 inhibitory pathway can be (mis-)used to silence the immune system by increasing the expression of PD-L1 on the tumor cell surface. Up-regulation of PD-L1 is caused by activation of pro-survival pathways MAPK and PI3K/Akt as well as transcriptional factors HIF-1, STAT3 and NF-kappa B. The MAPK and PI3K signalling pathways are activated by gene mutations and growth factors. PD-L1 on tumor cells may then engage the PD-1 receptors resulting in suppression of T-cell mediated immune response. Therapeutic antibodies blocking the PD-1/PD-L1 pathway by targeting PD-L1 or PD-1 are highly effective in rescuing T cell anti-tumor effector functions.

## Interactions and regulation
* Key: -> activation, -| inhibition, => induced expression, =| repressed expression, --- binding, -+- dissociation, ..> indirect effect, -/- lost interaction, ... state change.
* Hif1a => Cd274
* Egf -> Egfr
* Egfr -> Kras/Nras/Hras; Pik3ca group (Pik3ca, Pik3r1, Pik3r2, Pik3cd, Pik3r3, Pik3cb)
* Pik3ca group -> Phosphatidylinositol-3,4,5-trisphosphate
* Phosphatidylinositol-3,4,5-trisphosphate -> Akt1/Akt2/Akt3
* Akt1/Akt2/Akt3 -> Ikbkg/Chuk/Ikbkb (phosphorylation)
* Akt1/Akt2/Akt3 -> Mtor (indirect effect)
* Mtor -> Rps6kb2/Rps6kb1 (phosphorylation)
* Ikbkg/Chuk/Ikbkb phosphorylates Nfkbia/Nfkbie/Nfkbib
* Nfkbia/Nfkbie/Nfkbib -+- Rela/Nfkb1
* Rela/Nfkb1 => Cd274
* Kras/Nras/Hras -> Raf1
* Raf1 -> Map2k1/Map2k2 (phosphorylation)
* Map2k1/Map2k2 -> Mapk1/Mapk3 (phosphorylation)
* Mapk1/Mapk3 -> Jun/Fos
* Jun/Fos => Cd274
* Alk/Eml4 -> Kras/Nras/Hras; Pik3ca group
* Pten -/- Phosphatidylinositol-3,4,5-trisphosphate
* Ifng -> Ifngr1/Ifngr2
* Ifngr1/Ifngr2 -> Kras/Nras/Hras; Pik3ca group; Jak2/Jak1
* Jak2/Jak1 -> Stat1/Stat3 (phosphorylation)
* Stat1/Stat3 => Cd274
* Tlr4/Tlr2/Tlr9 -> the complex of Myd88 + Tirap; the complex of Ticam1 + Ticam2
* the complex of Myd88 + Tirap -> Traf6 (indirect effect)
* Traf6 -> Map2k1/Map2k2 (indirect effect)
* Mapk1/Mapk3 -> Nfatc1/Nfatc2/Nfatc3
* Nfatc1/Nfatc2/Nfatc3 => Cd274
* the complex of Ticam1 + Ticam2 -> Ikbkg/Chuk/Ikbkb (indirect effect)
* Rela/Nfkb1 -+- Nfkbia/Nfkbie/Nfkbib
* Cd274 -> Pdcd1
* Pdcd1 --- Ptpn6/Ptpn11
* Ptpn6/Ptpn11 => Batf/Batf2/Batf3 (indirect effect)
* Ptpn6/Ptpn11 -| Csnk2a1/Csnk2a2/Csnk2b (indirect effect)
* Ptpn6/Ptpn11 -| Prkcq
* Ptpn6/Ptpn11 -| Pik3ca group; Zap70; Mapk1/Mapk3 (dephosphorylation)
* Csnk2a1/Csnk2a2/Csnk2b -| Pten
* Pten -| Phosphatidylinositol-3,4,5-trisphosphate (dephosphorylation)
* Zap70 -> Lat (phosphorylation)
* Lat --- Plcg1
* Plcg1 -> D-myo-Inositol 1,4,5-trisphosphate; Diacylglycerol
* D-myo-Inositol 1,4,5-trisphosphate -> Calcium cation (indirect effect)
* Calcium cation -> Ppp3cc group (Ppp3cc, Ppp3ca, Ppp3cb, Ppp3r1, Ppp3r2); Rasgrp1
* Ppp3cc group -> Nfatc1/Nfatc2/Nfatc3 (dephosphorylation)
* Rasgrp1 -> Kras/Nras/Hras
* Mapk1/Mapk3 -> Jun/Fos (phosphorylation)
* Diacylglycerol -> Rasgrp1
* Akt1/Akt2/Akt3 -> Jun
* Jun -> Jun/Fos
* Prkcq -> Rela/Nfkb1
* Cd4 --- Lck
* Lck -> Zap70 (phosphorylation)
* Cd247 -> Pik3ca group (indirect effect)
* Cd247 -> Map3k3
* Map3k3 -> Map2k3; Map2k6 (phosphorylation)
* Map2k6 -> Mapk13 group (Mapk13, Mapk12, Mapk11, Mapk14) (phosphorylation)
* Map2k3 -> Mapk13 group (phosphorylation)
* Cd28 -> Pik3ca group; Prkcq

## Genes
* 134484121: LOW QUALITY PROTEIN: phosphatidylinositol 4,5-bisphosphate 3-kinase catalytic subunit alpha isoform-like [K00922; EC 2.7.1.153]
* Pik3ca (170911): phosphatidylinositol 4,5-bisphosphate 3-kinase catalytic subunit alpha isoform [K00922; EC 2.7.1.153]
* Pik3cg (298947): phosphatidylinositol-4,5-bisphosphate 3-kinase catalytic subunit gamma isoform [K00922; EC 2.7.1.153]
* Pik3cd (366508): phosphatidylinositol 4,5-bisphosphate 3-kinase catalytic subunit delta isoform [K00922; EC 2.7.1.153]
* Pik3cb (85243): phosphatidylinositol 4,5-bisphosphate 3-kinase catalytic subunit beta isoform [K00922; EC 2.7.1.153]
* Pten (50557): phosphatidylinositol 3,4,5-trisphosphate 3-phosphatase and dual-specificity protein phosphatase PTEN [K01110; EC 3.1.3.16, 3.1.3.48, 3.1.3.67]
* Plcg1 (25738): 1-phosphatidylinositol 4,5-bisphosphate phosphodiesterase gamma-1 [K01116; EC 3.1.4.11]
* Nfkb1 (81736): nuclear factor NF-kappa-B p105 subunit [K02580]
* Nfkbib (81525): NF-kappa-B inhibitor beta [K02581]
* Pik3r1 (25513): phosphatidylinositol 3-kinase regulatory subunit alpha [K02649]
* Pik3r2 (29741): phosphatidylinositol 3-kinase regulatory subunit beta [K02649]
* Pik3r5 (497931): phosphoinositide 3-kinase regulatory subunit 5 [K02649]
* Pik3r3 (60664): phosphatidylinositol 3-kinase regulatory subunit gamma [K02649]
* Hras (293621): GTPase HRas [K02833]
* Hrasl1 (367858): GTPase HRas [K02833]
* Csnk2a1 (116549): casein kinase II subunit alpha [K03097; EC 2.7.11.1]
* Csnk2a2 (307641): casein kinase II subunit alpha' [K03097; EC 2.7.11.1]
* Csnk2b (81650): casein kinase II subunit beta [K03115]
* Traf6 (311245): TNF receptor-associated factor 6 [K03175; EC 2.3.2.27]
* Ppp3cc (171378): serine/threonine-protein phosphatase 2B catalytic subunit gamma isoform [K04348; EC 3.1.3.16]
* Ppp3ca (24674): serine/threonine-protein phosphatase 2B catalytic subunit alpha isoform [K04348; EC 3.1.3.16]
* Ppp3cb (24675): serine/threonine-protein phosphatase 2B catalytic subunit beta isoform [K04348; EC 3.1.3.16]
* Rasgrp1 (29434): RAS guanyl-releasing protein 1 [K04350]
* Egf (25313): pro-epidermal growth factor precursor [K04357]
* Egfr (24329): epidermal growth factor receptor precursor [K04361; EC 2.7.10.1]
* Raf1 (24703): RAF proto-oncogene serine/threonine-protein kinase [K04366; EC 2.7.11.1]
* Map2k1 (170851): dual specificity mitogen-activated protein kinase kinase 1 [K04368; EC 2.7.12.2]
* Map2k2 (58960): dual specificity mitogen-activated protein kinase kinase 2 [K04369; EC 2.7.12.2]
* Mapk1 (116590): mitogen-activated protein kinase 1 [K04371; EC 2.7.11.24]
* Mapk3 (50689): mitogen-activated protein kinase 3 [K04371; EC 2.7.11.24]
* Fos (314322): proto-oncogene c-Fos [K04379]
* Map3k3 (303604): mitogen-activated protein kinase kinase kinase 3 [K04421; EC 2.7.11.25]
* Map2k3 (303200): dual specificity mitogen-activated protein kinase kinase 3 [K04432; EC 2.7.12.2]
* Map2k6 (114495): dual specificity mitogen-activated protein kinase kinase 6 [K04433; EC 2.7.12.2]
* Mapk13 (29513): mitogen-activated protein kinase 13 [K04441; EC 2.7.11.24]
* Mapk12 (60352): mitogen-activated protein kinase 12 [K04441; EC 2.7.11.24]
* Mapk11 (689314): mitogen-activated protein kinase 11 [K04441; EC 2.7.11.24]
* Mapk14 (81649): mitogen-activated protein kinase 14 [K04441; EC 2.7.11.24]
* Nfatc1 (100361818): nuclear factor of activated T-cells, cytoplasmic 1 [K04446]
* Jak2 (24514): tyrosine-protein kinase JAK2 [K04447; EC 2.7.10.2]
* Jun (24516): transcription factor AP-1 [K04448]
* Akt1 (24185): RAC-alpha serine/threonine-protein kinase [K04456; EC 2.7.11.1]
* Akt2 (25233): RAC-beta serine/threonine-protein kinase [K04456; EC 2.7.11.1]
* Akt3 (29414): RAC-gamma serine/threonine-protein kinase [K04456; EC 2.7.11.1]
* Chuk (309361): inhibitor of nuclear factor kappa-B kinase subunit alpha [K04467; EC 2.7.11.10]
* Ifng (25712): interferon gamma precursor [K04687]
* Rps6kb2 (361696): ribosomal protein S6 kinase beta-2 [K04688; EC 2.7.11.1]
* Rps6kb1 (83840): ribosomal protein S6 kinase beta-1 [K04688; EC 2.7.11.1]
* Stat3 (25125): signal transducer and activator of transcription 3 [K04692]
* Myd88 (301059): myeloid differentiation primary response protein MyD88 [K04729]
* Nfkbia (25493): NF-kappa-B inhibitor alpha [K04734]
* Rela (309165): transcription factor p65 [K04735]
* Alk (266802): ALK tyrosine kinase receptor precursor [K05119; EC 2.7.10.1]
* Ifngr1 (116465): interferon gamma receptor 1 precursor [K05132]
* Ifngr2 (360697): interferon gamma receptor 2 precursor [K05133]
* Tirap (680127): toll/interleukin-1 receptor domain-containing adapter protein [K05403]
* Ticam2 (364867): TIR domain-containing adapter molecule 2 [K05409]
* Ptpn6 (116689): tyrosine-protein phosphatase non-receptor type 6 [K05697; EC 3.1.3.48]
* Ticam1 (363328): TIR domain-containing adapter molecule 1 isoform X1 [K05842]
* Lck (313050): proto-oncogene tyrosine-protein kinase LCK [K05856; EC 2.7.10.2]
* Nfkbie (316241): NF-kappa-B inhibitor epsilon [K05872]
* Ppp3r1 (29748): calcineurin subunit B type 1 [K06268]
* Ppp3r2 (29749): calcineurin subunit B type 2 [K06268]
* Cd3d (25710): T-cell surface glycoprotein CD3 delta chain precursor [K06450]
* Cd3e (315609): T-cell surface glycoprotein CD3 epsilon chain precursor [K06451]
* Cd3g (300678): T-cell surface glycoprotein CD3 gamma chain precursor [K06452]
* Cd247 (25300): T-cell surface glycoprotein CD3 zeta chain isoform 2 precursor [K06453]
* Cd4 (24932): T-cell surface glycoprotein CD4 precursor [K06454]
* Cd28 (25660): T-cell-specific surface glycoprotein CD28 precursor [K06470]
* Pdcd1 (301626): programmed cell death protein 1 precursor [K06744]
* Cd274 (499342): programmed cell death 1 ligand 1 precursor [K06745]
* Mtor (56718): serine/threonine-protein kinase mTOR [K07203; EC 2.7.11.1]
* Ikbkb (84351): inhibitor of nuclear factor kappa-B kinase subunit beta [K07209; EC 2.7.11.10]
* Ikbkg (309295): NF-kappa-B essential modulator [K07210]
* Ptpn11 (25622): tyrosine-protein phosphatase non-receptor type 11 isoform 2 [K07293; EC 3.1.3.48]
* Zap70 (301348): tyrosine-protein kinase ZAP-70 [K07360; EC 2.7.10.2]
* Lat (81511): linker for activation of T-cells family member 1 [K07362]
* Kras (24525): GTPase KRas [K07827]
* Nras (24605): GTPase NRas [K07828]
* Hif1a (29560): hypoxia-inducible factor 1-alpha [K08268]
* Batf (299206): ATF-like basic leucine zipper transcriptional factor [K09034]
* Batf2 (309178): ATF-like basic leucine zipper transcriptional factor [K09034]
* Batf3 (60462): ATF-like basic leucine zipper transcriptional factor [K09034]
* Tlr2 (310553): toll-like receptor 2 precursor [K10159]
* Tlr4 (29260): toll-like receptor 4 precursor [K10160]
* Tlr9 (338457): toll-like receptor 9 precursor [K10161]
* Jak1 (84598): tyrosine-protein kinase JAK1 [K11217; EC 2.7.10.2]
* Stat1 (25124): signal transducer and activator of transcription 1-alpha/beta isoform beta [K11220]
* Eml4 (313861): echinoderm microtubule-associated protein-like 4 [K15420]
* Nfatc2 (311658): nuclear factor of activated T-cells, cytoplasmic 2 [K17332]
* Nfatc3 (361400): nuclear factor of activated T-cells, cytoplasmic 3 [K17333]
* Prkcq (85420): protein kinase C theta type [K18052; EC 2.7.11.13]
